EMBL GEMs Castellaniella defragrans 65Phen: Lysine metabolism
Organism: Castellaniella defragrans 65Phen
16 reactions and 8 genes.
The model file names no subsystems; reactions are grouped by the subsystem or pathway that their identifiers have in BiGG, VMH, KEGG or MetaCyc, so a group may be only a fragment of its pathway.

1. Lysine oxygenase (LYSMO), EC 1.13.12.2
   L-Lysine + O2 → CO2 + H+ + H2O + 5-Aminopentanamide  (cytosol)

2. APENTAMAH, EC 3.5.1.30
   H2O + 5-Aminopentanamide → 5-Aminopentanoate + Ammonia  (cytosol)

3. 5-aminopentanoate:2-oxoglutarate aminotransferase (APTNAT), EC 2.6.1.48
   2-Oxoglutarate + 5-Aminopentanoate ⇌ L-Glutamate + 5-Oxopentanoate  (cytosol)

4. 2 aminoadipate transaminase (AATA), EC 2.6.1.39
   L-Glutamate + 2 Oxoadipate ⇌ 2-Oxoglutarate + L 2 Aminoadipate  (cytosol)

5. Glutarate-semialdehyde:NAD+ oxidoreductase (OXPTNDH), EC 1.2.1.20
   H2O + NAD+ + 5-Oxopentanoate → 2 H+ + NADH + Glutarate  (cytosol)
   Genes: WP_043683009.1 or WP_043684589.1

6. Glutaryl-CoA synthetase (GLCOAS), EC 6.2.1.6
   ATP + CoA + Glutarate → ADP + Phosphate + Glutaryl-CoA  (cytosol)
   Genes: WP_043682357.1

7. Glutaryl-CoA dehydrogenase (citosol) (GLUTCOADHc), EC 1.3.99.7
   FAD + H+ + Glutaryl-CoA → Crotonoyl-CoA + CO2 + FADH2  (cytosol)
   Genes: WP_043683543.1

8. Lysine racemase (LYSRC), EC 5.1.1.9
   L-Lysine ⇌ D-Lysine  (cytosol)

9. D Lysinepyruvate aminotransferase (DLYSPYRAT)
   Pyruvate + D-Lysine ⇌ D-Alanine + 6-Amino-2-oxohexanoate  (cytosol)

10. PPD2CSPp spontaneous cyclization reaction (AOXHEXCYCL)
   6-Amino-2-oxohexanoate ⇌ H2O + Delta1-Piperideine-2-carboxylate  (cytosol)

11. L PipecolateNADP 2 oxidoreductase (1PPDCRc), EC 1.5.1.21
   H+ + NADPH + Delta1-Piperideine-2-carboxylate → NADP+ + L-Pipecolate  (cytosol)

12. L Pipecolateoxygen 1 6 oxidoreductase (LPCOXc), EC 1.5.3.7
   O2 + L-Pipecolate → H+ + Hydrogen peroxide + 2,3,4,5-Tetrahydropyridine-2-carboxylate  (cytosol)
   Genes: WP_052355898.1

13. AAPSAS (AADSACYCL), EC 1.2.1.31, 1.4.1.18
   H+ + H2O + 2,3,4,5-Tetrahydropyridine-2-carboxylate ⇌ L 2 Aminoadipate 6 semialdehyde  (cytosol)

14. L-aminoadipate-semialdehyde dehydrogenase (NADH) (AASAD3), EC 1.2.1.31
   H2O + NAD+ + L 2 Aminoadipate 6 semialdehyde → 2 H+ + NADH + L 2 Aminoadipate  (cytosol)
   Genes: WP_043684471.1

15. 2 Oxoadipatelipoamde 2 oxidoreductase decarboxylating and acceptor succinylating (OXOADLR), EC 1.2.4.2
   H+ + 2 Oxoadipate + Lipoamide → CO2 + S-Glutaryldihydrolipoamide  (cytosol)
   Genes: WP_043683612.1

16. Glutaryl CoAdihydrolipoamide S succinyltransferase (GLCOASYNT), EC 2.3.1.61
   CoA + S-Glutaryldihydrolipoamide → Dihydrolipoamide + Glutaryl-CoA  (cytosol)
   Genes: WP_043683615.1

Genes: WP_043684471.1, WP_043682357.1, WP_043683615.1, WP_043683543.1, WP_052355898.1, WP_043683612.1, WP_043683009.1, WP_043684589.1